# Protein modification > targeting peptide maturation > endomembrane system > gamma secretase complex > component *(APH1)

Organism: Solanum tuberosum
Source: MapMan bin assignment (Mercator4 v7, UniTato)

Genes assigned to this bin (1):
- Soltu.DM.06G028760

Identifier: 18.12.1.5.4
Parent bin: Protein modification > targeting peptide maturation > endomembrane system > gamma secretase complex
